Protein glycosylation in Clavispora lusitaniae ATCC 42720

Class: Protein modification. Proteins placed by automatic annotation (unreviewed entries).

Member: UDP-N-acetylglucosamine--dolichyl-phosphate N-acetylglucosaminephosphotransferase (EC 2.7.8.15). Genes: CLUG_05441 (C4YAX6)
  a di-trans,poly-cis-dolichyl phosphate + UDP-N-acetyl-alpha-D-glucosamine = an N-acetyl-alpha-D-glucosaminyl-diphospho-di-trans,poly-cis-dolichol + UMP [RHEA:13289]
Member: chitobiosyldiphosphodolichol beta-mannosyltransferase (EC 2.4.1.142). Genes: CLUG_01323 (C4XZE1)
  an N,N'-diacetylchitobiosyl-diphospho-di-trans,poly-cis-dolichol + GDP-alpha-D-mannose = a beta-D-Man-(1->4)-beta-D-GlcNAc-(1->4)-alpha-D-GlcNAc-diphospho-di-trans,poly-cis-dolichol + GDP + H(+) [RHEA:13865]
Member: dolichyldiphosphatase (EC 3.6.1.43). Genes: CLUG_01716 (C4Y0I4)
  a di-trans,poly-cis-dolichyl diphosphate + H2O = a di-trans,poly-cis-dolichyl phosphate + phosphate + H(+) [RHEA:14385]
Member: dolichyl-phosphate-mannose--protein mannosyltransferase (EC 2.4.1.109). Genes: CLUG_01316 (C4XZD4)
  a di-trans,poly-cis-dolichyl beta-D-mannosyl phosphate + L-seryl-[protein] = 3-O-(alpha-D-mannosyl)-L-seryl-[protein] + a di-trans,poly-cis-dolichyl phosphate + H(+) [RHEA:17377]
  a di-trans,poly-cis-dolichyl beta-D-mannosyl phosphate + L-threonyl-[protein] = 3-O-(alpha-D-mannosyl)-L-threonyl-[protein] + a di-trans,poly-cis-dolichyl phosphate + H(+) [RHEA:53396]
Member: dolichyl-phosphate beta-D-mannosyltransferase (EC 2.4.1.83). Genes: CLUG_03543 (C4Y5V9)
  a di-trans,poly-cis-dolichyl phosphate + GDP-alpha-D-mannose = a di-trans,poly-cis-dolichyl beta-D-mannosyl phosphate + GDP [RHEA:21184]
Member: dolichyl-diphosphooligosaccharide--protein glycotransferase (EC 2.4.99.18). Genes: CLUG_03095 (C4Y3I2)
  a di-trans,poly-cis-dolichyl diphosphooligosaccharide + L-asparaginyl-[protein] = N(4)-(oligosaccharide-(1->4)-N-acetyl-beta-D-glucosaminyl-(1->4)-N-acetyl-beta-D-glucosaminyl)-L-asparaginyl-[protein] + a di-trans,poly-cis-dolichyl diphosphate + H(+) [RHEA:22980]
Member: GDP-Man:Man1GlcNAc2-PP-dolichol alpha-1,3-mannosyltransferase (EC 2.4.1.132); GDP-Man:Man2GlcNAc2-PP-dolichol alpha-1,6-mannosyltransferase (EC 2.4.1.257). Genes: CLUG_05086 (C4YAE8)
  a beta-D-Man-(1->4)-beta-D-GlcNAc-(1->4)-alpha-D-GlcNAc-diphospho-di-trans,poly-cis-dolichol + GDP-alpha-D-mannose = an alpha-D-Man-(1->3)-beta-D-Man-(1->4)-beta-D-GlcNAc-(1->4)-alpha-D-GlcNAc-diphospho-di-trans,poly-cis-dolichol + GDP + H(+) [RHEA:29515]
  an alpha-D-Man-(1->3)-beta-D-Man-(1->4)-beta-D-GlcNAc-(1->4)-alpha-D-GlcNAc-diphospho-di-trans,poly-cis-dolichol + GDP-alpha-D-mannose = an alpha-D-Man-(1->3)-[alpha-D-Man-(1->6)]-beta-D-Man-(1->4)-beta-D-GlcNAc-(1->4)-alpha-D-GlcNAc-diphospho-di-trans,poly-cis-dolichol + GDP + H(+) [RHEA:29519]
Member: GDP-Man:Man3GlcNAc2-PP-dolichol alpha-1,2-mannosyltransferase (EC 2.4.1.131). Genes: CLUG_02038 (C4Y1F6)
  an alpha-D-Man-(1->3)-[alpha-D-Man-(1->6)]-beta-D-Man-(1->4)-beta-D-GlcNAc-(1->4)-alpha-D-GlcNAc-diphospho-di-trans,poly-cis-dolichol + 2 GDP-alpha-D-mannose = an alpha-D-Man-(1->2)-alpha-D-Man-(1->2)-alpha-D-Man-(1->3)-[alpha-D-Man-(1->6)]-beta-D-Man-(1->4)-beta-D-GlcNAc-(1->4)-alpha-D-GlcNAc-diphospho-di-trans,poly-cis-dolichol + 2 GDP + 2 H(+) [RHEA:29523]
Member: dolichyl-P-Man:Man5GlcNAc2-PP-dolichol alpha-1,3-mannosyltransferase (EC 2.4.1.258). Genes: CLUG_05320 (C4YB28)
  an alpha-D-Man-(1->2)-alpha-D-Man-(1->2)-alpha-D-Man-(1->3)-[alpha-D-Man-(1->6)]-beta-D-Man-(1->4)-beta-D-GlcNAc-(1->4)-alpha-D-GlcNAc-diphospho-di-trans,poly-cis-dolichol + a di-trans,poly-cis-dolichyl beta-D-mannosyl phosphate = an alpha-D-Man-(1->2)-alpha-D-Man-(1->2)-alpha-D-Man-(1->3)-[alpha-D-Man-(1->3)-alpha-D-Man-(1->6)]-beta-D-Man-(1->4)-beta-D-GlcNAc-(1->4)-alpha-D-GlcNAc-diphospho-di-trans,poly-cis-dolichol + a di-trans,poly-cis-dolichyl phosphate + H(+) [RHEA:29527]
Member: dolichyl-P-Man:Man7GlcNAc2-PP-dolichol alpha-1,6-mannosyltransferase (EC 2.4.1.260). Genes: CLUG_04302 (C4Y7X4)
  an alpha-D-Man-(1->2)-alpha-D-Man-(1->2)-alpha-D-Man-(1->3)-[alpha-D-Man-(1->2)-alpha-D-Man-(1->3)-alpha-D-Man-(1->6)]-beta-D-Man-(1->4)-beta-D-GlcNAc-(1->4)-alpha-D-GlcNAc-diphospho-di-trans,poly-cis-dolichol + a di-trans,poly-cis-dolichyl beta-D-mannosyl phosphate = an alpha-D-Man-(1->2)-alpha-D-Man-(1->2)-alpha-D-Man-(1->3)-[alpha-D-Man-(1->2)-alpha-D-Man-(1->3)-[alpha-D-Man-(1->6)]-alpha-D-Man-(1->6)]-beta-D-Man-(1->4)-beta-D-GlcNAc-(1->4)-alpha-D-GlcNAc-diphospho-di-trans,poly-cis-dolichol + a di-trans,poly-cis-dolichyl phosphate + H(+) [RHEA:29535]
Member: dolichyl-P-Glc:Glc2Man9GlcNAc2-PP-dolichol alpha-1,2-glucosyltransferase (EC 2.4.1.256). Genes: CLUG_00384 (C4XWR1)
  an alpha-D-Glc-(1->3)-alpha-D-Glc-(1->3)-alpha-D-Man-(1->2)-alpha-D-Man-(1->2)-alpha-D-Man-(1->3)-[alpha-D-Man-(1->2)-alpha-D-Man-(1->3)-[alpha-D-Man-(1->2)-alpha-D-Man-(1->6)]-alpha-D-Man-(1->6)]-beta-D-Man-(1->4)-beta-D-GlcNAc-(1->4)-alpha-D-GlcNAc-diphospho-di-trans,poly-cis-dolichol + a di-trans,poly-cis-dolichyl beta-D-glucosyl phosphate = a alpha-D-Glc-(1->2)-alpha-D-Glc-(1->3)-alpha-D-Glc-(1->3)-alpha-D-Man-(1->2)-alpha-D-Man-(1->2)-alpha-D-Man-(1->3)-[alpha-D-Man-(1->2)-alpha-D-Man-(1->3)-[alpha-D-Man-(1->2)-alpha-D-Man-(1->6)]-alpha-D-Man-(1->6)]-beta-D-Man-(1->4)-beta-D-GlcNAc-(1->4)-alpha-D-GlcNAc-diphospho-di-trans,poly-cis-dolichol + a di-trans,poly-cis-dolichyl phosphate + H(+) [RHEA:29543]
Member: dolichyl-P-Glc:Glc1Man9GlcNAc2-PP-dolichol alpha-1,3-glucosyltransferase (EC 2.4.1.265). Genes: CLUG_01060 (C4XYN7)
  an alpha-D-Glc-(1->3)-alpha-D-Man-(1->2)-alpha-D-Man-(1->2)-alpha-D-Man-(1->3)-[alpha-D-Man-(1->2)-alpha-D-Man-(1->3)-[alpha-D-Man-(1->2)-alpha-D-Man-(1->6)]-alpha-D-Man-(1->6)]-beta-D-Man-(1->4)-beta-D-GlcNAc-(1->4)-alpha-D-GlcNAc-diphospho-di-trans,poly-cis-dolichol + a di-trans,poly-cis-dolichyl beta-D-glucosyl phosphate = an alpha-D-Glc-(1->3)-alpha-D-Glc-(1->3)-alpha-D-Man-(1->2)-alpha-D-Man-(1->2)-alpha-D-Man-(1->3)-[alpha-D-Man-(1->2)-alpha-D-Man-(1->3)-[alpha-D-Man-(1->2)-alpha-D-Man-(1->6)]-alpha-D-Man-(1->6)]-beta-D-Man-(1->4)-beta-D-GlcNAc-(1->4)-alpha-D-GlcNAc-diphospho-di-trans,poly-cis-dolichol + a di-trans,poly-cis-dolichyl phosphate + H(+) [RHEA:31307]
Member: ditrans,polycis-polyprenyl diphosphate synthase [(2E,6E)-farnesyl diphosphate specific] (EC 2.5.1.87). Genes: CLUG_01958 (C4Y176)
  n isopentenyl diphosphate + (2E,6E)-farnesyl diphosphate = a di-trans,poly-cis-polyprenyl diphosphate + n diphosphate [RHEA:53008]
Member: dolichyl-phosphate-mannose--protein mannosyltransferase (EC 2.4.1.109). Genes: CLUG_01381 (C4XZJ9), CLUG_03354 (C4Y5C0), CLUG_03498 (C4Y5R4), CLUG_03511 (C4Y5S7)
  a di-trans,poly-cis-dolichyl beta-D-mannosyl phosphate + L-threonyl-[protein] = 3-O-(alpha-D-mannosyl)-L-threonyl-[protein] + a di-trans,poly-cis-dolichyl phosphate + H(+) [RHEA:53396]
  a di-trans,poly-cis-dolichyl beta-D-mannosyl phosphate + L-seryl-[protein] = 3-O-(alpha-D-mannosyl)-L-seryl-[protein] + a di-trans,poly-cis-dolichyl phosphate + H(+) [RHEA:17377]
Member: polyprenal reductase (EC 1.3.1.94). Genes: CLUG_04172 (C4Y7J4)
  a di-trans,poly-cis-dolichal + NADP(+) = a di-trans,poly-cis-polyprenal + NADPH + H(+) [RHEA:80727]
Other members. Genes: CLUG_00103 (C4XVY0), CLUG_01563 (C4Y031), CLUG_02707 (C4Y2E4), CLUG_02386 (C4Y414), CLUG_04156 (C4Y7H8), CLUG_04328 (C4Y800), CLUG_04659 (C4Y8Y1), CLUG_05148 (C4Y9S7), CLUG_05431 (C4YAW6)
